Organism: Cucumis melo
Source: PlantRegMap (part 2 of 2)
Method: promoter scan with the factor's binding motif, no further support

Genes with the motif in their promoter, continued:
MELO3C012543, MELO3C012544, MELO3C012572, MELO3C012616, MELO3C012622, MELO3C012649, MELO3C012651, MELO3C012654, MELO3C012657, MELO3C012659, MELO3C012663, MELO3C012669, MELO3C012682, MELO3C012687, MELO3C012707, MELO3C012711, MELO3C012721, MELO3C012731, MELO3C012732, MELO3C012734, MELO3C012754, MELO3C012757, MELO3C012759, MELO3C012762, MELO3C012763,
MELO3C012775, MELO3C012780, MELO3C012785, MELO3C012788, MELO3C012790, MELO3C012800, MELO3C012809, MELO3C012818, MELO3C012820, MELO3C012823, MELO3C012832, MELO3C012844, MELO3C012848, MELO3C012850, MELO3C012896, MELO3C012925, MELO3C012926, MELO3C012932, MELO3C012976, MELO3C012995, MELO3C013008, MELO3C013015, MELO3C013026, MELO3C013041, MELO3C013043,
MELO3C013058, MELO3C013061, MELO3C013064, MELO3C013065, MELO3C013073, MELO3C013088, MELO3C013095, MELO3C013111, MELO3C013112, MELO3C013115, MELO3C013117, MELO3C013144, MELO3C013150, MELO3C013171, MELO3C013182, MELO3C013185, MELO3C013206, MELO3C013224, MELO3C013229, MELO3C013245, MELO3C013252, MELO3C013258, MELO3C013260, MELO3C013262, MELO3C013263,
MELO3C013264, MELO3C013297, MELO3C013303, MELO3C013312, MELO3C013328, MELO3C013335, MELO3C013340, MELO3C013342, MELO3C013351, MELO3C013362, MELO3C013368, MELO3C013378, MELO3C013382, MELO3C013415, MELO3C013436, MELO3C013438, MELO3C013443, MELO3C013452, MELO3C013456, MELO3C013461, MELO3C013468, MELO3C013475, MELO3C013487, MELO3C013490, MELO3C013496,
MELO3C013505, MELO3C013511, MELO3C013513, MELO3C013520, MELO3C013523, MELO3C013529, MELO3C013538, MELO3C013549, MELO3C013567, MELO3C013575, MELO3C013579, MELO3C013582, MELO3C013593, MELO3C013597, MELO3C013599, MELO3C013607, MELO3C013612, MELO3C013616, MELO3C013631, MELO3C013635, MELO3C013642, MELO3C013648, MELO3C013649, MELO3C013655, MELO3C013660,
MELO3C013662, MELO3C013674, MELO3C013679, MELO3C013693, MELO3C013694, MELO3C013708, MELO3C013709, MELO3C013710, MELO3C013716, MELO3C013748, MELO3C013755, MELO3C013766, MELO3C013781, MELO3C013783, MELO3C013784, MELO3C013789, MELO3C013800, MELO3C013810, MELO3C013817, MELO3C013821, MELO3C013835, MELO3C013847, MELO3C013864, MELO3C013876, MELO3C013881,
MELO3C013882, MELO3C013883, MELO3C013884, MELO3C013886, MELO3C013891, MELO3C013907, MELO3C013921, MELO3C013939, MELO3C013955, MELO3C013966, MELO3C013990, MELO3C013996, MELO3C014018, MELO3C014046, MELO3C014048, MELO3C014056, MELO3C014069, MELO3C014070, MELO3C014081, MELO3C014103, MELO3C014111, MELO3C014122, MELO3C014124, MELO3C014151, MELO3C014159,
MELO3C014165, MELO3C014168, MELO3C014174, MELO3C014182, MELO3C014186, MELO3C014188, MELO3C014209, MELO3C014265, MELO3C014267, MELO3C014269, MELO3C014280, MELO3C014287, MELO3C014296, MELO3C014304, MELO3C014314, MELO3C014315, MELO3C014325, MELO3C014330, MELO3C014347, MELO3C014375, MELO3C014404, MELO3C014405, MELO3C014409, MELO3C014422, MELO3C014423,
MELO3C014424, MELO3C014427, MELO3C014428, MELO3C014430, MELO3C014433, MELO3C014434, MELO3C014438, MELO3C014462, MELO3C014470, MELO3C014478, MELO3C014486, MELO3C014489, MELO3C014490, MELO3C014491, MELO3C014508, MELO3C014537, MELO3C014552, MELO3C014556, MELO3C014557, MELO3C014558, MELO3C014564, MELO3C014578, MELO3C014584, MELO3C014586, MELO3C014598,
MELO3C014612, MELO3C014614, MELO3C014615, MELO3C014621, MELO3C014650, MELO3C014656, MELO3C014686, MELO3C014690, MELO3C014692, MELO3C014694, MELO3C014701, MELO3C014711, MELO3C014719, MELO3C014723, MELO3C014727, MELO3C014739, MELO3C014758, MELO3C014760, MELO3C014801, MELO3C014804, MELO3C014815, MELO3C014819, MELO3C014829, MELO3C014830, MELO3C014831,
MELO3C014834, MELO3C014867, MELO3C014872, MELO3C014876, MELO3C014877, MELO3C014906, MELO3C014913, MELO3C014935, MELO3C014937, MELO3C014954, MELO3C014956, MELO3C014970, MELO3C014975, MELO3C014981, MELO3C014986, MELO3C015018, MELO3C015020, MELO3C015030, MELO3C015031, MELO3C015038, MELO3C015041, MELO3C015043, MELO3C015060, MELO3C015072, MELO3C015082,
MELO3C015085, MELO3C015117, MELO3C015145, MELO3C015147, MELO3C015169, MELO3C015172, MELO3C015178, MELO3C015192, MELO3C015206, MELO3C015211, MELO3C015217, MELO3C015218, MELO3C015226, MELO3C015229, MELO3C015230, MELO3C015236, MELO3C015252, MELO3C015293, MELO3C015306, MELO3C015307, MELO3C015345, MELO3C015352, MELO3C015358, MELO3C015361, MELO3C015385,
MELO3C015401, MELO3C015407, MELO3C015408, MELO3C015411, MELO3C015412, MELO3C015418, MELO3C015420, MELO3C015433, MELO3C015436, MELO3C015446, MELO3C015447, MELO3C015450, MELO3C015451, MELO3C015455, MELO3C015457, MELO3C015459, MELO3C015461, MELO3C015484, MELO3C015486, MELO3C015498, MELO3C015507, MELO3C015516, MELO3C015521, MELO3C015529, MELO3C015531,
MELO3C015535, MELO3C015543, MELO3C015549, MELO3C015556, MELO3C015559, MELO3C015561, MELO3C015562, MELO3C015566, MELO3C015583, MELO3C015594, MELO3C015599, MELO3C015601, MELO3C015609, MELO3C015613, MELO3C015630, MELO3C015637, MELO3C015662, MELO3C015675, MELO3C015691, MELO3C015695, MELO3C015697, MELO3C015705, MELO3C015710, MELO3C015712, MELO3C015713,
MELO3C015726, MELO3C015729, MELO3C015734, MELO3C015736, MELO3C015737, MELO3C015738, MELO3C015739, MELO3C015764, MELO3C015768, MELO3C015777, MELO3C015785, MELO3C015803, MELO3C015808, MELO3C015817, MELO3C015822, MELO3C015827, MELO3C015835, MELO3C015843, MELO3C015844, MELO3C015851, MELO3C015859, MELO3C015868, MELO3C015876, MELO3C015880, MELO3C015883,
MELO3C015910, MELO3C015920, MELO3C015927, MELO3C015934, MELO3C015943, MELO3C015945, MELO3C015946, MELO3C015947, MELO3C015962, MELO3C015983, MELO3C015984, MELO3C015989, MELO3C015991, MELO3C015995, MELO3C015997, MELO3C016005, MELO3C016006, MELO3C016007, MELO3C016018, MELO3C016049, MELO3C016057, MELO3C016060, MELO3C016090, MELO3C016094, MELO3C016103,
MELO3C016105, MELO3C016107, MELO3C016110, MELO3C016129, MELO3C016140, MELO3C016149, MELO3C016160, MELO3C016162, MELO3C016163, MELO3C016165, MELO3C016192, MELO3C016203, MELO3C016215, MELO3C016221, MELO3C016225, MELO3C016227, MELO3C016231, MELO3C016242, MELO3C016244, MELO3C016247, MELO3C016248, MELO3C016262, MELO3C016263, MELO3C016267, MELO3C016268,
MELO3C016269, MELO3C016274, MELO3C016282, MELO3C016283, MELO3C016288, MELO3C016294, MELO3C016296, MELO3C016301, MELO3C016310, MELO3C016311, MELO3C016317, MELO3C016319, MELO3C016320, MELO3C016323, MELO3C016326, MELO3C016327, MELO3C016336, MELO3C016352, MELO3C016360, MELO3C016377, MELO3C016385, MELO3C016386, MELO3C016387, MELO3C016391, MELO3C016400,
MELO3C016403, MELO3C016410, MELO3C016411, MELO3C016414, MELO3C016458, MELO3C016459, MELO3C016460, MELO3C016474, MELO3C016485, MELO3C016496, MELO3C016518, MELO3C016552, MELO3C016563, MELO3C016564, MELO3C016574, MELO3C016579, MELO3C016585, MELO3C016591, MELO3C016598, MELO3C016601, MELO3C016602, MELO3C016603, MELO3C016607, MELO3C016608, MELO3C016613,
MELO3C016618, MELO3C016619, MELO3C016631, MELO3C016646, MELO3C016654, MELO3C016658, MELO3C016669, MELO3C016671, MELO3C016672, MELO3C016698, MELO3C016701, MELO3C016721, MELO3C016725, MELO3C016734, MELO3C016740, MELO3C016764, MELO3C016778, MELO3C016780, MELO3C016788, MELO3C016789, MELO3C016801, MELO3C016810, MELO3C016811, MELO3C016824, MELO3C016828,
MELO3C016838, MELO3C016847, MELO3C016856, MELO3C016861, MELO3C016886, MELO3C016899, MELO3C016901, MELO3C016915, MELO3C016924, MELO3C016925, MELO3C016926, MELO3C016930, MELO3C016931, MELO3C016941, MELO3C016947, MELO3C016953, MELO3C016962, MELO3C016963, MELO3C016967, MELO3C016998, MELO3C016999, MELO3C017009, MELO3C017018, MELO3C017020, MELO3C017022,
MELO3C017029, MELO3C017030, MELO3C017042, MELO3C017049, MELO3C017050, MELO3C017075, MELO3C017122, MELO3C017132, MELO3C017134, MELO3C017136, MELO3C017141, MELO3C017147, MELO3C017148, MELO3C017149, MELO3C017188, MELO3C017189, MELO3C017190, MELO3C017193, MELO3C017198, MELO3C017199, MELO3C017204, MELO3C017205, MELO3C017216, MELO3C017217, MELO3C017218,
MELO3C017219, MELO3C017228, MELO3C017255, MELO3C017260, MELO3C017267, MELO3C017273, MELO3C017275, MELO3C017282, MELO3C017283, MELO3C017315, MELO3C017320, MELO3C017321, MELO3C017326, MELO3C017359, MELO3C017376, MELO3C017377, MELO3C017384, MELO3C017385, MELO3C017396, MELO3C017399, MELO3C017402, MELO3C017409, MELO3C017417, MELO3C017419, MELO3C017423,
MELO3C017431, MELO3C017437, MELO3C017438, MELO3C017448, MELO3C017468, MELO3C017471, MELO3C017512, MELO3C017523, MELO3C017540, MELO3C017544, MELO3C017551, MELO3C017553, MELO3C017568, MELO3C017571, MELO3C017592, MELO3C017594, MELO3C017597, MELO3C017610, MELO3C017623, MELO3C017641, MELO3C017642, MELO3C017649, MELO3C017663, MELO3C017672, MELO3C017676,
MELO3C017697, MELO3C017698, MELO3C017711, MELO3C017728, MELO3C017738, MELO3C017741, MELO3C017743, MELO3C017745, MELO3C017747, MELO3C017748, MELO3C017753, MELO3C017756, MELO3C017759, MELO3C017786, MELO3C017795, MELO3C017799, MELO3C017800, MELO3C017803, MELO3C017805, MELO3C017811, MELO3C017817, MELO3C017830, MELO3C017840, MELO3C017842, MELO3C017853,
MELO3C017862, MELO3C017863, MELO3C017878, MELO3C017880, MELO3C017882, MELO3C017890, MELO3C017903, MELO3C017904, MELO3C017908, MELO3C017925, MELO3C017928, MELO3C017946, MELO3C017949, MELO3C017953, MELO3C017955, MELO3C017956, MELO3C017967, MELO3C017973, MELO3C017983, MELO3C017988, MELO3C017999, MELO3C018000, MELO3C018006, MELO3C018018, MELO3C018029,
MELO3C018043, MELO3C018045, MELO3C018047, MELO3C018059, MELO3C018063, MELO3C018067, MELO3C018080, MELO3C018093, MELO3C018097, MELO3C018103, MELO3C018142, MELO3C018149, MELO3C018153, MELO3C018155, MELO3C018164, MELO3C018170, MELO3C018177, MELO3C018184, MELO3C018185, MELO3C018192, MELO3C018198, MELO3C018202, MELO3C018222, MELO3C018238, MELO3C018240,
MELO3C018281, MELO3C018290, MELO3C018291, MELO3C018305, MELO3C018311, MELO3C018328, MELO3C018337, MELO3C018341, MELO3C018346, MELO3C018350, MELO3C018358, MELO3C018378, MELO3C018380, MELO3C018382, MELO3C018389, MELO3C018428, MELO3C018434, MELO3C018435, MELO3C018440, MELO3C018441, MELO3C018447, MELO3C018448, MELO3C018456, MELO3C018462, MELO3C018463,
MELO3C018479, MELO3C018496, MELO3C018501, MELO3C018519, MELO3C018520, MELO3C018526, MELO3C018528, MELO3C018552, MELO3C018572, MELO3C018585, MELO3C018587, MELO3C018614, MELO3C018617, MELO3C018640, MELO3C018641, MELO3C018648, MELO3C018665, MELO3C018668, MELO3C018676, MELO3C018687, MELO3C018695, MELO3C018700, MELO3C018705, MELO3C018728, MELO3C018729,
MELO3C018743, MELO3C018746, MELO3C018759, MELO3C018766, MELO3C018779, MELO3C018790, MELO3C018792, MELO3C018800, MELO3C018808, MELO3C018820, MELO3C018825, MELO3C018837, MELO3C018847, MELO3C018852, MELO3C018869, MELO3C018879, MELO3C018893, MELO3C018897, MELO3C018899, MELO3C018900, MELO3C018909, MELO3C018915, MELO3C018921, MELO3C018924, MELO3C018941,
MELO3C018957, MELO3C018967, MELO3C018968, MELO3C018998, MELO3C019010, MELO3C019017, MELO3C019033, MELO3C019038, MELO3C019046, MELO3C019051, MELO3C019060, MELO3C019063, MELO3C019068, MELO3C019085, MELO3C019086, MELO3C019102, MELO3C019110, MELO3C019122, MELO3C019124, MELO3C019153, MELO3C019157, MELO3C019194, MELO3C019196, MELO3C019211, MELO3C019225,
MELO3C019228, MELO3C019230, MELO3C019238, MELO3C019241, MELO3C019242, MELO3C019246, MELO3C019248, MELO3C019251, MELO3C019252, MELO3C019259, MELO3C019269, MELO3C019278, MELO3C019288, MELO3C019306, MELO3C019317, MELO3C019322, MELO3C019350, MELO3C019351, MELO3C019352, MELO3C019354, MELO3C019355, MELO3C019369, MELO3C019370, MELO3C019371, MELO3C019374,
MELO3C019380, MELO3C019385, MELO3C019386, MELO3C019394, MELO3C019399, MELO3C019401, MELO3C019435, MELO3C019456, MELO3C019468, MELO3C019471, MELO3C019476, MELO3C019490, MELO3C019492, MELO3C019510, MELO3C019515, MELO3C019516, MELO3C019524, MELO3C019528, MELO3C019536, MELO3C019540, MELO3C019549, MELO3C019551, MELO3C019570, MELO3C019577, MELO3C019585,
MELO3C019592, MELO3C019607, MELO3C019626, MELO3C019635, MELO3C019644, MELO3C019649, MELO3C019683, MELO3C019684, MELO3C019700, MELO3C019716, MELO3C019718, MELO3C019731, MELO3C019733, MELO3C019740, MELO3C019745, MELO3C019747, MELO3C019772, MELO3C019777, MELO3C019783, MELO3C019792, MELO3C019794, MELO3C019798, MELO3C019800, MELO3C019809, MELO3C019820,
MELO3C019850, MELO3C019851, MELO3C019859, MELO3C019861, MELO3C019869, MELO3C019870, MELO3C019883, MELO3C019897, MELO3C019911, MELO3C019935, MELO3C019940, MELO3C019951, MELO3C019953, MELO3C019960, MELO3C019967, MELO3C019970, MELO3C019976, MELO3C019986, MELO3C019990, MELO3C019993, MELO3C019996, MELO3C020014, MELO3C020025, MELO3C020040, MELO3C020043,
MELO3C020050, MELO3C020060, MELO3C020061, MELO3C020068, MELO3C020069, MELO3C020074, MELO3C020079, MELO3C020087, MELO3C020098, MELO3C020105, MELO3C020127, MELO3C020129, MELO3C020134, MELO3C020150, MELO3C020153, MELO3C020163, MELO3C020193, MELO3C020196, MELO3C020198, MELO3C020201, MELO3C020209, MELO3C020222, MELO3C020262, MELO3C020289, MELO3C020293,
MELO3C020300, MELO3C020324, MELO3C020326, MELO3C020327, MELO3C020332, MELO3C020333, MELO3C020339, MELO3C020353, MELO3C020355, MELO3C020356, MELO3C020370, MELO3C020375, MELO3C020379, MELO3C020381, MELO3C020382, MELO3C020394, MELO3C020400, MELO3C020401, MELO3C020404, MELO3C020445, MELO3C020446, MELO3C020462, MELO3C020467, MELO3C020489, MELO3C020500,
MELO3C020505, MELO3C020506, MELO3C020521, MELO3C020522, MELO3C020529, MELO3C020543, MELO3C020547, MELO3C020552, MELO3C020558, MELO3C020560, MELO3C020572, MELO3C020577, MELO3C020581, MELO3C020596, MELO3C020598, MELO3C020611, MELO3C020614, MELO3C020618, MELO3C020630, MELO3C020631, MELO3C020633, MELO3C020634, MELO3C020638, MELO3C020655, MELO3C020660,
MELO3C020666, MELO3C020675, MELO3C020684, MELO3C020685, MELO3C020700, MELO3C020714, MELO3C020718, MELO3C020723, MELO3C020737, MELO3C020747, MELO3C020790, MELO3C020795, MELO3C020826, MELO3C020831, MELO3C020845, MELO3C020860, MELO3C020869, MELO3C020873, MELO3C020878, MELO3C020890, MELO3C020896, MELO3C020898, MELO3C020914, MELO3C020915, MELO3C020917,
MELO3C020918, MELO3C020920, MELO3C020940, MELO3C020941, MELO3C020948, MELO3C020949, MELO3C020953, MELO3C020958, MELO3C020973, MELO3C020978, MELO3C020981, MELO3C020988, MELO3C021010, MELO3C021013, MELO3C021014, MELO3C021031, MELO3C021039, MELO3C021057, MELO3C021062, MELO3C021068, MELO3C021073, MELO3C021089, MELO3C021094, MELO3C021121, MELO3C021124,
MELO3C021125, MELO3C021128, MELO3C021144, MELO3C021151, MELO3C021167, MELO3C021174, MELO3C021178, MELO3C021183, MELO3C021209, MELO3C021221, MELO3C021264, MELO3C021266, MELO3C021268, MELO3C021273, MELO3C021281, MELO3C021295, MELO3C021312, MELO3C021319, MELO3C021320, MELO3C021323, MELO3C021342, MELO3C021357, MELO3C021384, MELO3C021396, MELO3C021397,
MELO3C021399, MELO3C021400, MELO3C021401, MELO3C021424, MELO3C021436, MELO3C021455, MELO3C021482, MELO3C021490, MELO3C021503, MELO3C021514, MELO3C021516, MELO3C021525, MELO3C021530, MELO3C021531, MELO3C021537, MELO3C021542, MELO3C021549, MELO3C021559, MELO3C021576, MELO3C021605, MELO3C021606, MELO3C021613, MELO3C021635, MELO3C021656, MELO3C021657,
MELO3C021663, MELO3C021666, MELO3C021674, MELO3C021680, MELO3C021682, MELO3C021699, MELO3C021706, MELO3C021710, MELO3C021715, MELO3C021732, MELO3C021748, MELO3C021754, MELO3C021756, MELO3C021792, MELO3C021794, MELO3C021808, MELO3C021817, MELO3C021828, MELO3C021830, MELO3C021840, MELO3C021845, MELO3C021846, MELO3C021848, MELO3C021849, MELO3C021854,
MELO3C021860, MELO3C021891, MELO3C021896, MELO3C021906, MELO3C021909, MELO3C021910, MELO3C021912, MELO3C021925, MELO3C021942, MELO3C021956, MELO3C021957, MELO3C021958, MELO3C021962, MELO3C021974, MELO3C021989, MELO3C022008, MELO3C022013, MELO3C022020, MELO3C022027, MELO3C022056, MELO3C022057, MELO3C022058, MELO3C022064, MELO3C022075, MELO3C022076,
MELO3C022090, MELO3C022091, MELO3C022110, MELO3C022113, MELO3C022117, MELO3C022134, MELO3C022147, MELO3C022176, MELO3C022195, MELO3C022200, MELO3C022215, MELO3C022226, MELO3C022233, MELO3C022250, MELO3C022251, MELO3C022252, MELO3C022264, MELO3C022269, MELO3C022270, MELO3C022281, MELO3C022282, MELO3C022347, MELO3C022352, MELO3C022356, MELO3C022359,
MELO3C022389, MELO3C022390, MELO3C022395, MELO3C022397, MELO3C022401, MELO3C022402, MELO3C022409, MELO3C022426, MELO3C022428, MELO3C022431, MELO3C022466, MELO3C022472, MELO3C022475, MELO3C022476, MELO3C022497, MELO3C022505, MELO3C022508, MELO3C022512, MELO3C022513, MELO3C022514, MELO3C022532, MELO3C022547, MELO3C022555, MELO3C022562, MELO3C022563,
MELO3C022565, MELO3C022571, MELO3C022572, MELO3C022576, MELO3C022578, MELO3C022595, MELO3C022601, MELO3C022607, MELO3C022609, MELO3C022621, MELO3C022629, MELO3C022630, MELO3C022641, MELO3C022646, MELO3C022647, MELO3C022674, MELO3C022681, MELO3C022704, MELO3C022705, MELO3C022729, MELO3C022730, MELO3C022731, MELO3C022733, MELO3C022747, MELO3C022766,
MELO3C022768, MELO3C022777, MELO3C022778, MELO3C022781, MELO3C022790, MELO3C022792, MELO3C022796, MELO3C022797, MELO3C022835, MELO3C022838, MELO3C022840, MELO3C022843, MELO3C022845, MELO3C022855, MELO3C022857, MELO3C022859, MELO3C022865, MELO3C022873, MELO3C022878, MELO3C022880, MELO3C022903, MELO3C022906, MELO3C022922, MELO3C022950, MELO3C022956,
MELO3C022967, MELO3C022969, MELO3C022982, MELO3C022991, MELO3C022998, MELO3C023008, MELO3C023019, MELO3C023025, MELO3C023026, MELO3C023031, MELO3C023036, MELO3C023055, MELO3C023056, MELO3C023074, MELO3C023094, MELO3C023100, MELO3C023104, MELO3C023111, MELO3C023117, MELO3C023125, MELO3C023129, MELO3C023130, MELO3C023135, MELO3C023136, MELO3C023139,
MELO3C023143, MELO3C023144, MELO3C023145, MELO3C023159, MELO3C023160, MELO3C023164, MELO3C023165, MELO3C023169, MELO3C023171, MELO3C023174, MELO3C023175, MELO3C023180, MELO3C023184, MELO3C023186, MELO3C023188, MELO3C023215, MELO3C023218, MELO3C023222, MELO3C023227, MELO3C023229, MELO3C023241, MELO3C023253, MELO3C023256, MELO3C023257, MELO3C023266,
MELO3C023271, MELO3C023289, MELO3C023290, MELO3C023304, MELO3C023305, MELO3C023306, MELO3C023309, MELO3C023334, MELO3C023353, MELO3C023356, MELO3C023362, MELO3C023377, MELO3C023381, MELO3C023388, MELO3C023391, MELO3C023395, MELO3C023403, MELO3C023405, MELO3C023407, MELO3C023414, MELO3C023416, MELO3C023420, MELO3C023428, MELO3C023435, MELO3C023436,
MELO3C023445, MELO3C023454, MELO3C023460, MELO3C023463, MELO3C023471, MELO3C023472, MELO3C023482, MELO3C023495, MELO3C023504, MELO3C023509, MELO3C023516, MELO3C023517, MELO3C023519, MELO3C023522, MELO3C023542, MELO3C023549, MELO3C023565, MELO3C023578, MELO3C023598, MELO3C023603, MELO3C023605, MELO3C023616, MELO3C023622, MELO3C023626, MELO3C023629,
MELO3C023634, MELO3C023636, MELO3C023642, MELO3C023652, MELO3C023655, MELO3C023663, MELO3C023671, MELO3C023679, MELO3C023687, MELO3C023701, MELO3C023726, MELO3C023729, MELO3C023745, MELO3C023747, MELO3C023750, MELO3C023761, MELO3C023765, MELO3C023773, MELO3C023784, MELO3C023804, MELO3C023807, MELO3C023812, MELO3C023824, MELO3C023827, MELO3C023847,
MELO3C023848, MELO3C023855, MELO3C023863, MELO3C023868, MELO3C023871, MELO3C023879, MELO3C023884, MELO3C023885, MELO3C023891, MELO3C023892, MELO3C023895, MELO3C023910, MELO3C023921, MELO3C023928, MELO3C023932, MELO3C023934, MELO3C023935, MELO3C023949, MELO3C023963, MELO3C023975, MELO3C023985, MELO3C023999, MELO3C024007, MELO3C024014, MELO3C024022,
MELO3C024026, MELO3C024027, MELO3C024031, MELO3C024038, MELO3C024048, MELO3C024060, MELO3C024062, MELO3C024066, MELO3C024071, MELO3C024075, MELO3C024078, MELO3C024091, MELO3C024097, MELO3C024113, MELO3C024116, MELO3C024118, MELO3C024126, MELO3C024131, MELO3C024134, MELO3C024143, MELO3C024144, MELO3C024145, MELO3C024155, MELO3C024167, MELO3C024173,
MELO3C024178, MELO3C024180, MELO3C024203, MELO3C024204, MELO3C024215, MELO3C024219, MELO3C024226, MELO3C024240, MELO3C024264, MELO3C024277, MELO3C024299, MELO3C024301, MELO3C024306, MELO3C024310, MELO3C024325, MELO3C024327, MELO3C024366, MELO3C024367, MELO3C024383, MELO3C024387, MELO3C024389, MELO3C024404, MELO3C024451, MELO3C024484, MELO3C024489,
MELO3C024496, MELO3C024500, MELO3C024504, MELO3C024506, MELO3C024510, MELO3C024524, MELO3C024530, MELO3C024535, MELO3C024537, MELO3C024541, MELO3C024570, MELO3C024572, MELO3C024574, MELO3C024587, MELO3C024594, MELO3C024609, MELO3C024615, MELO3C024622, MELO3C024653, MELO3C024658, MELO3C024664, MELO3C024665, MELO3C024693, MELO3C024720, MELO3C024721,
MELO3C024737, MELO3C024739, MELO3C024748, MELO3C024768, MELO3C024787, MELO3C024792, MELO3C024797, MELO3C024798, MELO3C024801, MELO3C024825, MELO3C024832, MELO3C024840, MELO3C024850, MELO3C024863, MELO3C024881, MELO3C024890, MELO3C024913, MELO3C024920, MELO3C024934, MELO3C024957, MELO3C024967, MELO3C024976, MELO3C024981, MELO3C024982, MELO3C024988,
MELO3C024989, MELO3C024992, MELO3C024994, MELO3C024996, MELO3C024999, MELO3C025014, MELO3C025029, MELO3C025032, MELO3C025047, MELO3C025055, MELO3C025075, MELO3C025085, MELO3C025100, MELO3C025121, MELO3C025130, MELO3C025136, MELO3C025137, MELO3C025138, MELO3C025141, MELO3C025145, MELO3C025152, MELO3C025164, MELO3C025165, MELO3C025166, MELO3C025172,
MELO3C025187, MELO3C025191, MELO3C025200, MELO3C025201, MELO3C025202, MELO3C025204, MELO3C025206, MELO3C025220, MELO3C025221, MELO3C025231, MELO3C025233, MELO3C025250, MELO3C025251, MELO3C025263, MELO3C025270, MELO3C025290, MELO3C025297, MELO3C025319, MELO3C025324, MELO3C025332, MELO3C025338, MELO3C025360, MELO3C025362, MELO3C025383, MELO3C025407,
MELO3C025418, MELO3C025423, MELO3C025430, MELO3C025436, MELO3C025440, MELO3C025450, MELO3C025489, MELO3C025493, MELO3C025504, MELO3C025505, MELO3C025506, MELO3C025512, MELO3C025513, MELO3C025517, MELO3C025528, MELO3C025529, MELO3C025576, MELO3C025581, MELO3C025584, MELO3C025597, MELO3C025603, MELO3C025605, MELO3C025608, MELO3C025611, MELO3C025620,
MELO3C025623, MELO3C025644, MELO3C025649, MELO3C025655, MELO3C025656, MELO3C025658, MELO3C025671, MELO3C025677, MELO3C025681, MELO3C025686, MELO3C025697, MELO3C025703, MELO3C025707, MELO3C025716, MELO3C025719, MELO3C025725, MELO3C025731, MELO3C025735, MELO3C025738, MELO3C025739, MELO3C025745, MELO3C025761, MELO3C025797, MELO3C025800, MELO3C025808,
MELO3C025817, MELO3C025844, MELO3C025855, MELO3C025856, MELO3C025858, MELO3C025859, MELO3C025868, MELO3C025872, MELO3C025875, MELO3C025893, MELO3C025897, MELO3C025941, MELO3C025950, MELO3C025956, MELO3C025958, MELO3C025968, MELO3C025971, MELO3C025983, MELO3C025986, MELO3C025992, MELO3C026002, MELO3C026008, MELO3C026014, MELO3C026019, MELO3C026025,
MELO3C026031, MELO3C026032, MELO3C026050, MELO3C026062, MELO3C026078, MELO3C026083, MELO3C026100, MELO3C026105, MELO3C026111, MELO3C026113, MELO3C026115, MELO3C026120, MELO3C026127, MELO3C026128, MELO3C026135, MELO3C026157, MELO3C026160, MELO3C026175, MELO3C026187, MELO3C026205, MELO3C026210, MELO3C026214, MELO3C026229, MELO3C026231, MELO3C026237,
MELO3C026241, MELO3C026251, MELO3C026253, MELO3C026261, MELO3C026292, MELO3C026309, MELO3C026311, MELO3C026312, MELO3C026316, MELO3C026322, MELO3C026326, MELO3C026332, MELO3C026333, MELO3C026342, MELO3C026365, MELO3C026371, MELO3C026372, MELO3C026376, MELO3C026378, MELO3C026393, MELO3C026402, MELO3C026408, MELO3C026426, MELO3C026429, MELO3C026446,
MELO3C026459, MELO3C026486, MELO3C026510, MELO3C026514, MELO3C026515, MELO3C026516, MELO3C026520, MELO3C026525, MELO3C026529, MELO3C026531, MELO3C026541, MELO3C026544, MELO3C026545, MELO3C026561, MELO3C026568, MELO3C026573, MELO3C026574, MELO3C026580, MELO3C026581, MELO3C026591, MELO3C026620, MELO3C026634, MELO3C026645, MELO3C026655, MELO3C026692,
MELO3C026693, MELO3C026694, MELO3C026699, MELO3C026709, MELO3C026729, MELO3C026746, MELO3C026751, MELO3C026755, MELO3C026772, MELO3C026781, MELO3C026792, MELO3C026802, MELO3C026806, MELO3C026817, MELO3C026829, MELO3C026832, MELO3C026835, MELO3C026838, MELO3C026840, MELO3C026856, MELO3C026857, MELO3C026858, MELO3C026862, MELO3C026864, MELO3C026867,
MELO3C026872, MELO3C026879, MELO3C026884, MELO3C026888, MELO3C026915, MELO3C026946, MELO3C026954, MELO3C026959, MELO3C026961, MELO3C026965, MELO3C026979, MELO3C026986, MELO3C026994, MELO3C026999, MELO3C027001, MELO3C027011, MELO3C027012, MELO3C027017, MELO3C027020, MELO3C027029, MELO3C027037, MELO3C027038, MELO3C027042, MELO3C027060, MELO3C027062,
MELO3C027067, MELO3C027068, MELO3C027079, MELO3C027080, MELO3C027083, MELO3C027084, MELO3C027086, MELO3C027095, MELO3C027096, MELO3C027099, MELO3C027112, MELO3C027137, MELO3C027147, MELO3C027156, MELO3C027157, MELO3C027166, MELO3C027185, MELO3C027186, MELO3C027190, MELO3C027195, MELO3C027196, MELO3C027199, MELO3C027205, MELO3C027209, MELO3C027224,
MELO3C027239, MELO3C027251, MELO3C027254, MELO3C027264, MELO3C027266, MELO3C027274, MELO3C027279, MELO3C027280, MELO3C027287, MELO3C027293, MELO3C027319, MELO3C027327, MELO3C027328, MELO3C027342, MELO3C027346, MELO3C027361, MELO3C027364, MELO3C027375, MELO3C027397, MELO3C027412, MELO3C027419, MELO3C027422

Regulon: MELO3C007241 targets
